Fatty acid beta-oxidation in Pseudomonas frederiksbergensis

Class: Lipid metabolism. Proteins placed by automatic annotation (unreviewed entries).

Member: enoyl-CoA hydratase (EC 4.2.1.17); 3-hydroxyacyl-CoA dehydrogenase (EC 1.1.1.35); 3-hydroxybutyryl-CoA epimerase (EC 5.1.2.3); Delta(3)-Delta(2)-enoyl-CoA isomerase (EC 5.3.3.8). Genes: fadB (BLL42_04390, A0A1J0EG80), fadB (BK666_19490, A0A423JZA9)
  a (3S)-3-hydroxyacyl-CoA = a (2E)-enoyl-CoA + H2O [RHEA:16105]
  a (3S)-3-hydroxyacyl-CoA + NAD(+) = a 3-oxoacyl-CoA + NADH + H(+) [RHEA:22432]
  a 4-saturated-(3S)-3-hydroxyacyl-CoA = a (3E)-enoyl-CoA + H2O [RHEA:20724]
  (3S)-3-hydroxybutanoyl-CoA = (3R)-3-hydroxybutanoyl-CoA [RHEA:21760]
  a (3E)-enoyl-CoA = a 4-saturated (2E)-enoyl-CoA [RHEA:45228]
  a (3Z)-enoyl-CoA = a 4-saturated (2E)-enoyl-CoA [RHEA:45900]
Member: long-chain-acyl-CoA dehydrogenase (EC 1.3.8.8); medium-chain acyl-CoA dehydrogenase (EC 1.3.8.7). Genes: fadE (BLL42_05480, A0A1J0EGF1), fadE (BK666_13125, A0A423K3Q9)
  a long-chain 2,3-saturated fatty acyl-CoA + oxidized [electron-transfer flavoprotein] + H(+) = a long-chain (2E)-enoyl-CoA + reduced [electron-transfer flavoprotein] [RHEA:17721]
  a medium-chain 2,3-saturated fatty acyl-CoA + oxidized [electron-transfer flavoprotein] + H(+) = a medium-chain (2E)-enoyl-CoA + reduced [electron-transfer flavoprotein] [RHEA:14477]
Member: acetyl-CoA C-acyltransferase (EC 2.3.1.16). Genes: fadA (BLL42_04385, A0A1J0EG17), fadA (BK666_19495, A0A423JZ55)
  an acyl-CoA + acetyl-CoA = a 3-oxoacyl-CoA + CoA [RHEA:21564]
Member: 3-hydroxyacyl-CoA dehydrogenase (EC 1.1.1.35). Genes: BLL42_05170 (A0A1J0EGA2), BK666_18935 (A0A423JYY8)
  a (3S)-3-hydroxyacyl-CoA + NAD(+) = a 3-oxoacyl-CoA + NADH + H(+) [RHEA:22432]
Other members. Genes: BLL42_25845 (A0A1J0ESR9), BK666_03100 (A0A423KH48)
